One subsystem of Gut microbiome atlas model msp_0636, a genome-scale metabolic model of Alistipes [Bacteroidales] bacterium 55 9 (metagenomic species pangenome msp_0636): 4 reactions.
The model file names no subsystems; reactions are grouped by the subsystem or pathway that their identifiers have in BiGG, VMH, KEGG or MetaCyc, so a group may be only a fragment of its pathway.

reaction | equation | compartment | EC | gene rule | PMID
myo-Inositol 1-phosphate phosphahydrolase | H2O + Inositol 1-phosphate -> Phosphate + H+ + L-Inositol | cytosol | 3.1.3.25 | - | -
myo-Inositol 4-phosphate phosphahydrolase | H2O + Inositol 4-phosphate -> Phosphate + H+ + L-Inositol | cytosol | 3.1.3.25 | - | -
2,4,6/3,5-Pentahydroxycyclohexanone hydro-lyase | 2-Inosose -> H2O + DKDI | cytosol | 4.2.1.44 | - | -
ATP:1-Phosphatidyl-1D-myo-inositol 4-phosphotransferase | ATP + 1-Phosphatidyl-myo-inositol -> ADP + Phosphatidylinositol 4-phosphate | cytosol | 2.7.1.67 | - | -

Subsystem: Inositol phosphate metabolism